Selenocysteinyl-tRNA(Sec) biosynthesis in Photobacterium malacitanum

Class: Aminoacyl-tRNA biosynthesis. Proteins placed by automatic annotation (unreviewed entries).

Sub-pathway: L-seryl-tRNA(Sec) from L-serine and tRNA(Sec)
Step 1 of 1: serine--tRNA ligase (EC 6.1.1.11). Genes: serS (PMAL9190_02158, A0A1Y6MJ31)
  tRNA(Ser) + L-serine + ATP = L-seryl-tRNA(Ser) + AMP + diphosphate + H(+) [RHEA:12292]
  tRNA(Sec) + L-serine + ATP = L-seryl-tRNA(Sec) + AMP + diphosphate + H(+) [RHEA:42580]

Sub-pathway: selenocysteinyl-tRNA(Sec) from L-seryl-tRNA(Sec) (bacterial route)
Step 1 of 1: L-seryl-tRNA(Sec) selenium transferase (EC 2.9.1.1). Genes: selA (PMAL9190_02330, A0A1Y6MIF9)
  L-seryl-tRNA(Sec) + selenophosphate + H(+) = L-selenocysteinyl-tRNA(Sec) + phosphate [RHEA:22728]
